1206720.4 (emmamglass/ProbioticsAndWomensHealth): Glutathione metabolism
Organism: Nocardia aobensis NBRC 100429
15 reactions and 21 genes.
The model file names no subsystems; reactions are grouped by the subsystem or pathway that their identifiers have in BiGG, VMH, KEGG or MetaCyc, so a group may be only a fragment of its pathway.
Identifiers like nno:NONO_c44950 are KEGG genes, often of other species, which seem to stand in for this genome's matching genes.

- R-S-Glutathione + H2O ⇌ R-S-Cysteinylglycine + L-Glutamate in the cytosol. (5-Glutamyl)-peptide:amino-acid 5-glutamyltransferase (EC 2.3.2.2), encoded by nno:NONO_c44950 or amd:AMED_0106 or hpaz:K756_11830.
- H2O + GSH ⇌ L-Glutamate + Cys-Gly in the cytosol. Glutathione Gamma-Glutamylaminopeptidase (EC 2.3.2.2, 3.4.19.13), encoded by nno:NONO_c44950 or amd:AMED_0106 or hpaz:K756_11830.
- L-Cysteine + ATP + L-Glutamate → gamma-Glutamylcysteine + ADP + Phosphate + H+ in the cytosol. Gamma-Glutamylcysteine Synthetase (EC 6.3.2.2), encoded by roa:Pd630_LPD09115 or nno:NONO_c71650 or pfla:Pflav_054300 or nno:NONO_c66370 or rop:ROP_41610 or nbr:O3I_019135.
- ATP + Glycine + gamma-Glutamylcysteine → ADP + Phosphate + GSH + H+ in the cytosol. Glutathione Synthase (EC 6.3.2.3), encoded by spht:K426_06270.
- H2O2 + 2 GSH → 2 H2O + Oxidized glutathione in the cytosol. GLUTATHIONE PEROXIDASE 6 (EC 1.11.1.9), encoded by nno:NONO_c03350.
- NADPH + H+ + Oxidized glutathione ⇌ NADP + 2 GSH in the cytosol. Glutathione Reductase (Nadph) (EC 1.6.4.2, 1.8.1.7), encoded by mzh:Mzhil_1631.
- L-Amino acid + GSH ⇌ (5-L-Glutamyl)-L-amino acid + Cys-Gly in the cytosol. Glutathione:L-Amino-Acid 5-Glutamyltransferase (EC 2.3.2.2), encoded by nno:NONO_c44950 or amd:AMED_0106 or hpaz:K756_11830.
- H2O + Cys-Gly ⇌ Glycine + L-Cysteine in the cytosol. L-cysteinylglycine dipeptidase (EC 3.4.11.1, 3.4.11.2, 3.4.11.23), encoded by als:DJ013_14210 or nno:NONO_c61170 or nno:NONO_c21970 or spib:G8759_11630 or leb:G7066_01435.
- H2O + R-S-Cysteinylglycine ⇌ R-S-Alanine + Glycine in the cytosol. Cytosol Aminopeptidase (EC 3.4.11.1, 3.4.11.2, 3.4.11.23), encoded by als:DJ013_14210 or nno:NONO_c61170 or nno:NONO_c21970 or spib:G8759_11630 or leb:G7066_01435.
- (5-L-Glutamyl)-L-amino acid ⇌ 5-Oxoproline + L-Amino acid in the cytosol. (5-L-Glutamyl)-L-amino-acid 5-glutamyltransferase (cyclizing) (EC 2.3.2.4), encoded by blab:EYS05_05600.
- Spermidine + ATP + GSH → Glutathionylspermidine + ADP + Phosphate + H+ in the cytosol. gamma-L-Glutamyl-L-cysteinyl-glycine:spermidine ligase (ADP-forming) (EC 6.3.1.8, 6.3.1.9), encoded by hav:AT03_19415.
- H2O + Glutathionylspermidine ⇌ GSH + Spermidine in the cytosol. gamma-L-Glutamyl-L-cysteinyl-glycine:spermidine amidase (EC 3.5.1.-, 3.5.1.78), encoded by hav:AT03_19415.
- gamma-Glutamylcysteine → 5-Oxoproline + L-Cysteine in the cytosol. (5-L-Glutamyl)-L-amino-acid 5-glutamyltransferase (cyclizing) (EC 2.3.2.4), encoded by blab:EYS05_05600.
- Cadaverine + S-Adenosylmethioninamine ⇌ Aminopropylcadaverine + H+ + 5-Methylthioadenosine in the cytosol. S-adenosylmethioninamine:cadaverine 3-aminopropyltransferase (EC 2.5.1.16), encoded by nno:NONO_c53480.
- NADP + Isocitrate → NADPH + CO2 + 2-Oxoglutarate in the cytosol. Isocitrate Dehydrogenase (Nadp+) (EC 1.1.1.42), encoded by nno:NONO_c10640.

Genes: nno:NONO_c03350, nno:NONO_c44950, amd:AMED_0106, hpaz:K756_11830, roa:Pd630_LPD09115, nno:NONO_c71650, pfla:Pflav_054300, nno:NONO_c66370, rop:ROP_41610, nbr:O3I_019135, als:DJ013_14210, nno:NONO_c61170, nno:NONO_c21970, spib:G8759_11630, leb:G7066_01435, spht:K426_06270, hav:AT03_19415, nno:NONO_c53480, blab:EYS05_05600, nno:NONO_c10640, mzh:Mzhil_1631